EMBL GEMs Hippea maritima DSM 10411: Exchange and demand reactions
Organism: Hippea maritima DSM 10411
94 reactions.

Boundary reactions, extracellular space, both ways: H2O; H+; 2-Phosphoglycolate; L-Leucine; 4-Hydroxybenzaldehyde; L-Alanine; Chloride; L-alanine-D-glutamate-meso-2,6-diaminoheptanedioate-D-alanine; Acetaldehyde; Acetate; Phosphate; Ammonium; L-Asparagine; L-Cysteine; L-Threonine; Cys-Gly; N-Acetyl-D-glucosamine(anhydrous)N-Acetylmuramic acid; Fe3+; Ornithine; Potassium; Methanol; Butyrate (n-C4:0); Benzaldehyde; Benzoate; Calcium; Cellulose (n=6 repeating units); Magnesium; Mn2+; Co2+; Zinc; Succinate; Formate; CO2; Cu2+; O2; L-Glutamate; Decanoate (n-C10:0); Dodecanoate (n-C12:0); D-Serine; Phosphoethanolamine KDO(2)-lipid (A); Hexadecanoate (n-C16:0); Hexadecenoate (n-C16:1); Octadecanoate (n-C18:0); Octadecenoate (n-C18:1); Tetradecanoate (n-C14:0); Ethanol; H2; Fe2+; Enterochelin; Fe-enterobactin; D-Fructose; Fumarate; Sn-Glycero-3-phosphoethanolamine; Reduced glutathione; D-Glucuronate; Glycerol 3-phosphate; Glycolate; Glycogen; Glycerol; 4-Amino-4-deoxy-L-arabinose modified core oligosaccharide lipid A (G. metallireducens, variant 1); Guanine; Hydrogen sulfide; Protoheme; 4-Hydroxyphenylacetate; Hexanoate (n-C6:0); Indole 3 acetaldehyde; L-Isoleucine; Myo-Inositol; KDO(2)-lipid IV(A); L-Methionine; Molybdate; Undecaprenyl diphosphate; Nitrite; Nitrate; Undecaprenyl diphosphate galactose-rhamnose-mannose-abequose-acetyl; Octanoate (n-C8:0); Phenylacetic acid; Propionate (n-C3:0); Putrescine; Pyruvate; Sulfate; L-Valine; Spermidine; Urea; Sulfur; Toluene; Tetradecenoate (n-C14:1); Undecaprenyl phosphate; Xanthosine.
Boundary reactions, cytosol, leaves the system: 2-Octaprenyl-6-hydroxyphenol; 4-Hydroxy-benzyl alcohol; 5'-deoxyribose; Bis-molybdopterin guanine dinucleotide; Siroheme.